L-tryptophan biosynthesis in Rhodococcus oxybenzonivorans

Class: Amino-acid biosynthesis. Proteins placed by automatic annotation (unreviewed entries).

Sub-pathway: L-tryptophan from chorismate
Step 1 of 5: anthranilate synthase (EC 4.1.3.27). Genes: trpE (CBI38_12805, A0A2S2C424)
  chorismate + L-glutamine = anthranilate + pyruvate + L-glutamate + H(+) [RHEA:21732]
Step 2 of 5: anthranilate phosphoribosyltransferase (EC 2.4.2.18). Genes: trpD (CBI38_12245, A0A2S2BUH6)
  N-(5-phospho-beta-D-ribosyl)anthranilate + diphosphate = 5-phospho-alpha-D-ribose 1-diphosphate + anthranilate [RHEA:11768]
Step 3 of 5: phosphoribosylanthranilate isomerase (EC 5.3.1.24). Genes: trpF (CBI38_25550, A0A2S2C4Y0)
  N-(5-phospho-beta-D-ribosyl)anthranilate = 1-(2-carboxyphenylamino)-1-deoxy-D-ribulose 5-phosphate [RHEA:21540]
Step 4 of 5: indole-3-glycerol-phosphate synthase (EC 4.1.1.48). Genes: trpC (CBI38_12815, A0A2S2BUT5)
  1-(2-carboxyphenylamino)-1-deoxy-D-ribulose 5-phosphate + H(+) = (1S,2R)-1-C-(indol-3-yl)glycerol 3-phosphate + CO2 + H2O [RHEA:23476]
Step 5 of 5: tryptophan synthase (EC 4.2.1.20). Genes: trpA (CBI38_12825, A0A2S2BUJ0), trpB (CBI38_12820, A0A2S2BUK5)
  (1S,2R)-1-C-(indol-3-yl)glycerol 3-phosphate + L-serine = D-glyceraldehyde 3-phosphate + L-tryptophan + H2O [RHEA:10532]
